Organism: Canis lupus familiaris
Source: Rat Genome Database Pathway Ontology annotations
Evidence codes: ISO sequence orthology

Genes annotated directly (6):
- NCOR1 (nuclear receptor corepressor 1): ISO PMID:16822624
- ESR2 (estrogen receptor 2): ISO PMID:19629072
- PHB2 (prohibitin 2): ISO PMID:16822624
- ESR1 (estrogen receptor 1): ISO from SMPDB; ISO PMID:19629072
- NCOR2 (nuclear receptor corepressor 2): ISO PMID:16822624
- NCOA3 (nuclear receptor coactivator 3): ISO PMID:16822624

Genes annotated directly: ISO from SMPDB (6):
- CYP2D15 (cytochrome P450 2D)
- CYP3A4 (cytochrome P450, family 3, subfamily A, polypeptide 4)
- SULT1A1 (sulfotransferase family, cytosolic, 1A, phenol-preferring, member 1)
- FMO3 (flavin containing dimethylaniline monoxygenase 3)
- FMO1 (flavin containing dimethylaniline monoxygenase 1)
- CYP2B6 (cytochrome P450 2B11)

Pathway: tamoxifen pharmacodynamics pathway
The pathway of tamoxifen-target interaction and of the biochemical or physiological responses to drug. In breast cancer cells, tamoxifen binding antagonizes estrogen binding and the subsequent conformational changes necessary for co-activators recruitment. It may also prompt the recruitment of co-repressor. Genetic variations can cause differences in the response of the organism to the drug.
Identifier: PW:0000839
Parent terms: is a tamoxifen drug pathway
